Organism: Hymenobacter psychrotolerans DSM 18569. Proteins placed by automatic annotation (unreviewed entries).

Sub-pathway: L-valine from pyruvate
Step 4 of 4: branched-chain-amino-acid transaminase (EC 2.6.1.42). Genes: SAMN02746009_01239 (A0A1M6TWA4)
  L-valine + 2-oxoglutarate = 3-methyl-2-oxobutanoate + L-glutamate [RHEA:24813]
  L-leucine + 2-oxoglutarate = 4-methyl-2-oxopentanoate + L-glutamate [RHEA:18321]
  L-isoleucine + 2-oxoglutarate = (S)-3-methyl-2-oxopentanoate + L-glutamate [RHEA:24801]

Pathway: L-valine biosynthesis (amino-acid biosynthesis) in Hymenobacter psychrotolerans DSM 18569.
